Receptor: Pag.A02G000496.2.v3.1
Organism: Populus alba x Populus glandulosa

Ligands in cell-cell communication lists:
1. Pag.A16G000254.1.v3.1: listed by PlantPhoneDB; from orthologs
2. Pag.A16G000254.2.v3.1: listed by PlantPhoneDB; from orthologs
3. Pag.B16G000261.1.v3.1: listed by PlantPhoneDB; from orthologs
4. Pag.B16G000261.2.v3.1: listed by PlantPhoneDB; from orthologs